A KEGG organism pathway
Organism: Francisella hispaniensis 3523 (Prokaryotes > Bacteria > other Gammaproteobacteria > Francisella)
Genes are placed on KEGG's reference pathway by orthology. The organism may not use every step.

## Reactions
  L-Glutamate + L-Cysteine => gamma-L-Glutamyl-L-cysteine. ATP + L-Glutamate + L-Cysteine <=> ADP + Orthophosphate + gamma-L-Glutamyl-L-cysteine (R00894, EC 6.3.2.2). Catalysed by glutamate---cysteine ligase: FN3523_0262.
  N-Formyl-L-aspartate => L-Aspartate. N-Formyl-L-aspartate + H2O <=> Formate + L-Aspartate (R00526, EC 3.5.1.15). Catalysed by aspartoacylase: FN3523_1806.
  L-Histidine => Histamine. L-Histidine <=> Histamine + CO2 (R01167, EC 4.1.1.22). Catalysed by histidine decarboxylase: FN3523_0651.

Name of this pathway: Histidine metabolism - Francisella hispaniensis 3523
KEGG pathway fcn00340
Class: Metabolism > Amino acid metabolism
